Lysine biosynthesis - Tolypothrix sp. PCC 7910
KEGG pathway toq00300
Organism: Tolypothrix sp. PCC 7910 (Prokaryotes > Bacteria > Cyanobacteriota > Tolypothrix)
Genes are placed on KEGG's reference pathway by orthology. The organism may not use every step.
Class: Metabolism > Amino acid metabolism

Lysine biosynthesis, DAP aminotransferase pathway, aspartate => lysine (module M00527, complete in this genome)
1. L-Aspartate => 4-Phospho-L-aspartate. ATP + L-Aspartate <=> ADP + 4-Phospho-L-aspartate (R00480, EC 2.7.2.4). Catalysed by aspartate kinase: HCG51_31690.
2. 4-Phospho-L-aspartate => L-Aspartate 4-semialdehyde. L-Aspartate 4-semialdehyde + Orthophosphate + NADP+ <=> 4-Phospho-L-aspartate + NADPH + H+ (R02291, EC 1.2.1.11). Catalysed by aspartate-semialdehyde dehydrogenase: HCG51_09105.
3. L-Aspartate 4-semialdehyde => (2S,4S)-4-Hydroxy-2,3,4,5-tetrahydrodipicolinate. L-Aspartate 4-semialdehyde + Pyruvate <=> (2S,4S)-4-Hydroxy-2,3,4,5-tetrahydrodipicolinate + H2O (R10147, EC 4.3.3.7). Catalysed by 4-hydroxy-tetrahydrodipicolinate synthase: dapA (HCG51_09110), HCG51_27605.
4. (2S,4S)-4-Hydroxy-2,3,4,5-tetrahydrodipicolinate => 2,3,4,5-Tetrahydrodipicolinate. 2,3,4,5-Tetrahydrodipicolinate + NAD+ + H2O <=> (2S,4S)-4-Hydroxy-2,3,4,5-tetrahydrodipicolinate + NADH + H+ (R04198, EC 1.17.1.8). Catalysed by 4-hydroxy-tetrahydrodipicolinate reductase: HCG51_18215. Alternatively: 2,3,4,5-Tetrahydrodipicolinate + NADP+ + H2O <=> (2S,4S)-4-Hydroxy-2,3,4,5-tetrahydrodipicolinate + NADPH + H+ (R04199, EC 1.17.1.8). Catalysed by 4-hydroxy-tetrahydrodipicolinate reductase: HCG51_18215.
5. 2,3,4,5-Tetrahydrodipicolinate <=> LL-2,6-Diaminoheptanedioate. LL-2,6-Diaminoheptanedioate + 2-Oxoglutarate <=> 2,3,4,5-Tetrahydrodipicolinate + L-Glutamate + H2O (R07613, EC 2.6.1.83). Catalysed by LL-diaminopimelate aminotransferase: HCG51_00115, HCG51_11775, HCG51_16335.
6. LL-2,6-Diaminoheptanedioate <=> meso-2,6-Diaminoheptanedioate (R02735, EC 5.1.1.7). Catalysed by diaminopimelate epimerase: HCG51_23640.
7. meso-2,6-Diaminoheptanedioate => L-Lysine. meso-2,6-Diaminoheptanedioate <=> L-Lysine + CO2 (R00451, EC 4.1.1.20). Catalysed by diaminopimelate decarboxylase: lysA (HCG51_25830).

Further reactions
- N-Succinyl-2-L-amino-6-oxoheptanedioate <=> N-Succinyl-LL-2,6-diaminoheptanedioate. N-Succinyl-LL-2,6-diaminoheptanedioate + 2-Oxoglutarate <=> N-Succinyl-2-L-amino-6-oxoheptanedioate + L-Glutamate (R04475, EC 2.6.1.17). Catalysed by acetylornithine/N-succinyldiaminopimelate aminotransferase: HCG51_16225.
- meso-2,6-Diaminoheptanedioate => UDP-N-acetylmuramoyl-L-alanyl-gamma-D-glutamyl-meso-2,6-diaminopimelate. ATP + UDP-N-acetylmuramoyl-L-alanyl-D-glutamate + meso-2,6-Diaminoheptanedioate <=> ADP + Orthophosphate + UDP-N-acetylmuramoyl-L-alanyl-gamma-D-glutamyl-meso-2,6-diaminopimelate (R02788, EC 6.3.2.13). Catalysed by UDP-N-acetylmuramoyl-L-alanyl-D-glutamate--2,6-diaminopimelate ligase: HCG51_15520.
- UDP-N-acetylmuramoyl-L-alanyl-gamma-D-glutamyl-meso-2,6-diaminopimelate => UDP-N-acetylmuramoyl-L-alanyl-D-glutamyl-6-carboxy-L-lysyl-D-alanyl-D-alanine. ATP + UDP-N-acetylmuramoyl-L-alanyl-gamma-D-glutamyl-meso-2,6-diaminopimelate + D-Alanyl-D-alanine <=> ADP + Orthophosphate + UDP-N-acetylmuramoyl-L-alanyl-D-glutamyl-6-carboxy-L-lysyl-D-alanyl-D-alanine (R04617, EC 6.3.2.10). Catalysed by UDP-N-acetylmuramoyl-tripeptide--D-alanyl-D-alanine ligase: HCG51_31970.
- L-Homoserine <=> L-Aspartate 4-semialdehyde. L-Homoserine + NAD+ <=> L-Aspartate 4-semialdehyde + NADH + H+ (R01773, EC 1.1.1.3). Catalysed by homoserine dehydrogenase: HCG51_17860.
- L-Homoserine <=> L-Aspartate 4-semialdehyde. L-Homoserine + NADP+ <=> L-Aspartate 4-semialdehyde + NADPH + H+ (R01775, EC 1.1.1.3). Catalysed by homoserine dehydrogenase: HCG51_17860.

Compounds on the reference map, across all species
Acetyl-CoA; 2-Oxoglutarate; L-Lysine; L-Aspartate; L-Homoserine; 2-Oxoadipate; L-Aspartate 4-semialdehyde; N6-(L-1,3-Dicarboxypropyl)-L-lysine; LL-2,6-Diaminoheptanedioate; meso-2,6-Diaminoheptanedioate; L-2-Aminoadipate; (R)-2-Hydroxybutane-1,2,4-tricarboxylate; 4-Phospho-L-aspartate; L-2-Amino-6-oxoheptanedioate; 2,3,4,5-Tetrahydrodipicolinate; (Z)-But-1-ene-1,2,4-tricarboxylate; L-2-Aminoadipate 6-semialdehyde; N6-Acetyl-LL-2,6-diaminoheptanedioate; N-Succinyl-LL-2,6-diaminoheptanedioate; N-Succinyl-2-L-amino-6-oxoheptanedioate; UDP-N-acetylmuramoyl-L-alanyl-gamma-D-glutamyl-meso-2,6-diaminopimelate; UDP-N-acetylmuramoyl-L-alanyl-D-glutamyl-6-carboxy-L-lysyl-D-alanyl-D-alanine; alpha-Aminoadipoyl-S-acyl enzyme; N-Acetyl-L-2-amino-6-oxopimelate; L-2-Aminoadipate adenylate; Homoisocitrate; L-Pyrrolysine; LysW-gamma-L-alpha-aminoadipate; LysW-gamma-L-alpha-aminoadipyl 6-phosphate; LysW-gamma-L-alpha-aminoadipate 6-semialdehyde; LysW-gamma-L-lysine; (2S,4S)-4-Hydroxy-2,3,4,5-tetrahydrodipicolinate; (2R,3R)-3-Methylornithine; (2R,3R)-3-Methylornithinyl-N6-lysine; (2R,3R)-3-Methylglutamyl-5-semialdehyde-N6-lysine

Modules complete in this genome
- Lysine biosynthesis, DAP aminotransferase pathway, aspartate => lysine (M00527)

Related pathways
- Glycolysis / Gluconeogenesis; Citrate cycle (TCA cycle); Alanine, aspartate and glutamate metabolism; Glycine, serine and threonine metabolism; Lysine degradation; Peptidoglycan biosynthesis; Pyruvate metabolism
